Membrane Lipid Metabolism in Shewanella loihica PV 4
Subsystem of EMBL GEMs Shewanella loihica PV 4, a genome-scale metabolic model of Shewanella loihica PV 4. It holds 57 reactions and 38 genes.
The model file names no subsystems; reactions are grouped by the subsystem or pathway that their identifiers have in BiGG, VMH, KEGG or MetaCyc, so a group may be only a fragment of its pathway.

reaction | equation | compartment | EC | gene rule | PMID
Acyl-CoA dehydrogenase (butanoyl-CoA) | Butanoyl-CoA + Flavin adenine dinucleotide oxidized <-> Crotonoyl-CoA + Flavin adenine dinucleotide reduced | cytosol | 1.3.99.3 | WP_011865468.1 or WP_011865759.1 or WP_011865849.1 or WP_011865906.1 or WP_011866472.1 or WP_011866665.1 | -
3-hydroxyacyl-CoA dehydratase (3-hydroxybutanoyl-CoA) | (S)-3-Hydroxybutanoyl-CoA <-> Crotonoyl-CoA + H2O | cytosol | 4.2.1.55 | WP_011863829.1 or WP_011864346.1 or WP_011865469.1 or WP_011866222.1 or WP_011866661.1 | -
Acyl-CoA dehydrogenase (hexanoyl-CoA) | Flavin adenine dinucleotide oxidized + Hexanoyl-CoA (n-C6:0CoA) <-> Flavin adenine dinucleotide reduced + Trans-Hex-2-enoyl-CoA | cytosol | 1.3.99.3 | WP_011865468.1 or WP_011865759.1 or WP_011865849.1 or WP_011865906.1 or WP_011866472.1 or WP_011866665.1 | -
3-hydroxyacyl-CoA dehydratase (3-hydroxyhexanoyl-CoA) | (S)-3-Hydroxyhexanoyl-CoA <-> H2O + Trans-Hex-2-enoyl-CoA | cytosol | 4.2.1.74 | WP_011863829.1 or WP_011864346.1 or WP_011865469.1 or WP_011866222.1 | -
Acyl-CoA dehydrogenase (octanoyl-CoA) | Flavin adenine dinucleotide oxidized + Octanoyl-CoA (n-C8:0CoA) <-> Flavin adenine dinucleotide reduced + Trans-Oct-2-enoyl-CoA | cytosol | 1.3.99.3 | WP_011865759.1 or WP_011865849.1 or WP_011865906.1 or WP_011866472.1 or WP_011866665.1 | -
3-hydroxyacyl-CoA dehydratase (3-hydroxyoctanoyl-CoA) | (S)-3-Hydroxyoctanoyl-CoA <-> H2O + Trans-Oct-2-enoyl-CoA | cytosol | 4.2.1.74 | WP_011863829.1 or WP_011864346.1 or WP_011865469.1 or WP_011866222.1 | -
Acyl-CoA dehydrogenase (dodecanoyl-CoA) | Dodecanoyl-CoA (n-C12:0CoA) + Flavin adenine dinucleotide oxidized -> Trans-Dodec-2-enoyl-CoA + Flavin adenine dinucleotide reduced | cytosol | 1.3.99.3 | WP_011865759.1 or WP_011865849.1 or WP_011865906.1 or WP_011866472.1 or WP_011866665.1 | -
3-hydroxyacyl-CoA dehydratase (3-hydroxydodecanoyl-CoA) | (S)-3-Hydroxydodecanoyl-CoA <-> Trans-Dodec-2-enoyl-CoA + H2O | cytosol | 4.2.1.74 | WP_011863829.1 or WP_011864346.1 or WP_011865469.1 or WP_011866222.1 | -
Acyl-CoA dehydrogenase (tetradecanoyl-CoA) | Flavin adenine dinucleotide oxidized + Tetradecanoyl-CoA (n-C14:0CoA) <-> Flavin adenine dinucleotide reduced + Trans-Tetradec-2-enoyl-CoA | cytosol | 1.3.99.3 | WP_011865759.1 or WP_011865849.1 or WP_011865906.1 or WP_011866472.1 or WP_011866665.1 | -
3-cis-2-trans-enoyl-CoA isomerase | Tetradecenoyl-CoA (n-C14:1CoA) <-> Trans-Tetradec-2-enoyl-CoA | cytosol | 5.3.3.8 | WP_011863829.1 or WP_011863920.1 or WP_011864346.1 or WP_011865469.1 | -
3-hydroxyacyl-CoA dehydratase (3-hydroxytetradecanoyl-CoA) | (S)-3-Hydroxytetradecanoyl-CoA <-> H2O + Trans-Tetradec-2-enoyl-CoA | cytosol | 4.2.1.74 | WP_011863829.1 or WP_011864346.1 or WP_011865469.1 or WP_011866222.1 | -
Acyl-CoA dehydrogenase (octadecanoyl-CoA) | Flavin adenine dinucleotide oxidized + Stearoyl-CoA (n-C18:0CoA) <-> Flavin adenine dinucleotide reduced + Trans-Octadec-2-enoyl-CoA | cytosol | - | WP_011865759.1 or WP_011865906.1 or WP_011866472.1 or WP_011866665.1 | -
3-cis-2-trans-enoyl-CoA isomerase | Octadecenoyl-CoA (n-C18:1CoA) <-> Trans-Octadec-2-enoyl-CoA | cytosol | 5.3.3.8 | WP_011863829.1 or WP_011863920.1 or WP_011864346.1 or WP_011865469.1 | -
3-hydroxyacyl-CoA dehydratase (3-hydroxyoctadecanoyl-CoA) | (S)-3-Hydroxyoctadecanoyl-CoA <-> H2O + Trans-Octadec-2-enoyl-CoA | cytosol | 4.2.1.134 | WP_011863829.1 or WP_011864346.1 or WP_011865469.1 or WP_011866222.1 | -
3-cis-2-trans-enoyl-CoA isomerase | Hexadecenoyl-CoA (n-C16:1CoA) <-> Trans-Hexadec-2-enoyl-CoA | cytosol | 5.3.3.8 | WP_011863829.1 or WP_011863920.1 or WP_011864346.1 or WP_011865469.1 | -
Acyl-CoA dehydrogenase (hexadecanoyl-CoA) | Flavin adenine dinucleotide oxidized + Palmitoyl-CoA (n-C16:0CoA) <-> Flavin adenine dinucleotide reduced + Trans-Hexadec-2-enoyl-CoA | cytosol | 1.3.99.3 | WP_011865759.1 or WP_011865849.1 or WP_011865906.1 or WP_011866472.1 or WP_011866665.1 | -
3-hydroxyacyl-CoA dehydratase (3-hydroxyhexadecanoyl-CoA) | (S)-3-Hydroxyhexadecanoyl-CoA <-> H2O + Trans-Hexadec-2-enoyl-CoA | cytosol | 4.2.1.74 | WP_011863829.1 or WP_011864346.1 or WP_011865469.1 or WP_011866222.1 | -
Phosphatidic acid synthase (Ecoli) | Glycerol 3-phosphate + 0.14 Cis-hexadec-9-enoyl-[acyl-carrier protein] (n-C16:1) + 0.04 Myristoyl-ACP (n-C14:0ACP) + Cis-octadec-11-enoyl-[acyl-carrier protein] (n-C18:1) + 0.72 Palmitoyl-ACP (n-C16:0ACP) + 0.1 Cis-tetradec-7-enoyl-[acyl-carrier protein] (n-C14:1) -> 2 Acyl carrier protein + 0.02 Phosphatidate (E.coli) | cytosol | - | WP_011864256.1 and WP_011867325.1 | -
Acetyl-CoA ACP transacylase | Acyl carrier protein + Acetyl-CoA <-> Acetyl-ACP + Coenzyme A | cytosol | 2.3.1.86 | WP_011865134.1 or WP_011865400.1 or WP_011866163.1 or WP_011866207.1 or WP_011867318.1 or WP_011867321.1 or (WP_011865400.1 and WP_011865403.1) | -
Beta-ketoacyl-ACP synthase | Acetyl-ACP + H+ + Malonyl-[acyl-carrier protein] -> Acyl carrier protein + Acetoacetyl-ACP + CO2 | cytosol | 2.3.1.86 | WP_011865134.1 or WP_011865135.1 or WP_011865404.1 or WP_011866163.1 or WP_011866207.1 or WP_011867318.1 or WP_011867321.1 | -
Malonyl-CoA-ACP transacylase | Acyl carrier protein + Malonyl-CoA <-> Coenzyme A + Malonyl-[acyl-carrier protein] | cytosol | 2.3.1.86 | WP_011864707.1 or WP_011865401.1 or (WP_011865401.1 and WP_011865403.1) | -
Beta-ketoacyl-ACP synthase (2) | Acetyl-CoA + H+ + Malonyl-[acyl-carrier protein] -> Acetoacetyl-ACP + CO2 + Coenzyme A | cytosol | 2.3.1.180 | WP_011865134.1 or WP_011865400.1 or WP_011865512.1 or WP_011866163.1 or WP_011867318.1 or WP_011867321.1 | -
3-hydroxy-myristoyl-ACP synthesis | Dodecanoyl-ACP (n-C12:0ACP) + 2 H+ + Malonyl-[acyl-carrier protein] + Nicotinamide adenine dinucleotide phosphate - reduced -> (R)-3-Hydroxytetradecanoyl-[acyl-carrier protein] + Acyl carrier protein + CO2 + Nicotinamide adenine dinucleotide phosphate | cytosol | - | (WP_011865402.1 and WP_011865404.1) or (WP_011865402.1 and WP_011866207.1) | -
Malonyl-ACP decarboxylase | H+ + Malonyl-[acyl-carrier protein] -> Acetyl-ACP + CO2 | cytosol | 4.1.1.87 | WP_011865134.1 or WP_011866163.1 or WP_011866207.1 or WP_011867318.1 or WP_011867321.1 | -
CDP-Diacylglycerol synthetase (Ecoli) | CTP + H+ + 0.02 Phosphatidate (E.coli) <-> Diphosphate + 0.02 CDPdiacylglycerol (E coli) | cytosol | - | WP_041406674.1 | -
Phosphatidylglycerol synthase (Ecoli) | Glycerol 3-phosphate + 0.02 CDPdiacylglycerol (E coli) <-> CMP + H+ + 0.02 Phosphatidylglycerophosphate (Ecoli) | cytosol | - | WP_011865624.1 | -
Phosphatidylglycerol phosphate phosphatase (Ecoli) | H2O + 0.02 Phosphatidylglycerophosphate (Ecoli) -> Phosphate + 0.02 Phosphatidylglycerol (Ecoli) | cytosol | 3.1.3.27 | WP_011864108.1 or WP_011864995.1 | -
Phosphatidylserine syntase (Ecoli) | L-Serine + 0.02 CDPdiacylglycerol (E coli) <-> CMP + H+ + 0.02 Phosphatidylserine (Ecoli) | cytosol | - | WP_011865763.1 | -
Phosphatidylserine decarboxylase (Ecoli) | H+ + 0.02 Phosphatidylserine (Ecoli) -> CO2 + 0.02 Phosphatidylethanolamine (ecoli) | cytosol | 4.1.1.65 | WP_011864363.1 | -
Acetyl-CoA C-acetyltransferase | 2 Acetyl-CoA <-> Acetoacetyl-CoA + Coenzyme A | cytosol | 2.3.1.9 | WP_011863828.1 or WP_011866223.1 or WP_011866655.1 | -
3-hydroxyacyl-CoA dehydrogenase (acetoacetyl-CoA) | Acetoacetyl-CoA + H+ + Nicotinamide adenine dinucleotide - reduced <-> (S)-3-Hydroxybutanoyl-CoA + Nicotinamide adenine dinucleotide | cytosol | 1.1.1.35 | WP_011863829.1 or WP_011866222.1 | -
3-hydroxyacyl-CoA dehydrogenase (acetoacetyl-CoA) | (S)-3-Hydroxybutanoyl-CoA + Nicotinamide adenine dinucleotide -> Acetoacetyl-CoA + H+ + Nicotinamide adenine dinucleotide - reduced | cytosol | 1.1.1.35 | WP_011863829.1 or WP_011863920.1 or WP_011865472.1 or WP_011866222.1 or WP_011866661.1 | -
3-ketoacyl-CoA thiolase | Acetoacetyl-CoA + Coenzyme A -> 2 Acetyl-CoA | cytosol | 2.3.1.9 | WP_011863828.1 or WP_011865466.1 or WP_011866223.1 | -
Acetyl-CoA C-acyltransferase (butanoyl-CoA) (r) | Acetyl-CoA + Butanoyl-CoA <-> 3-Oxohexanoyl-CoA + Coenzyme A | cytosol | 2.3.1.9 | WP_011863828.1 or WP_011866223.1 | -
3-hydroxyacyl-CoA dehydrogenase (3-oxohexanoyl-CoA) | 3-Oxohexanoyl-CoA + H+ + Nicotinamide adenine dinucleotide - reduced <-> (S)-3-Hydroxyhexanoyl-CoA + Nicotinamide adenine dinucleotide | cytosol | 1.1.1.35 | WP_011863829.1 or WP_011866222.1 | -
3-hydroxyacyl-CoA dehydrogenase (3-oxohexanoyl-CoA) | (S)-3-Hydroxyhexanoyl-CoA + Nicotinamide adenine dinucleotide -> 3-Oxohexanoyl-CoA + H+ + Nicotinamide adenine dinucleotide - reduced | cytosol | 1.1.1.35 | WP_011863829.1 or WP_011863920.1 or WP_011865472.1 or WP_011866222.1 | -
Acetyl-CoA C-acyltransferase (hexanoyl-CoA) (r) | Acetyl-CoA + Hexanoyl-CoA (n-C6:0CoA) <-> 3-Oxooctanoyl-CoA + Coenzyme A | cytosol | 2.3.1.9 | WP_011863828.1 or WP_011866223.1 | -
3-hydroxyacyl-CoA dehydrogenase (3-oxooctanoyl-CoA) | 3-Oxooctanoyl-CoA + H+ + Nicotinamide adenine dinucleotide - reduced <-> (S)-3-Hydroxyoctanoyl-CoA + Nicotinamide adenine dinucleotide | cytosol | 1.1.1.35 | WP_011863829.1 or WP_011866222.1 | -
3-hydroxyacyl-CoA dehydrogenase (3-oxooctanoyl-CoA) | (S)-3-Hydroxyoctanoyl-CoA + Nicotinamide adenine dinucleotide -> 3-Oxooctanoyl-CoA + H+ + Nicotinamide adenine dinucleotide - reduced | cytosol | 1.1.1.35 | WP_011863829.1 or WP_011863920.1 or WP_011865472.1 or WP_011866222.1 | -
Acetyl-CoA C-acyltransferase (octanoyl-CoA) (r) | Acetyl-CoA + Octanoyl-CoA (n-C8:0CoA) <-> 3-Oxodecanoyl-CoA + Coenzyme A | cytosol | 2.3.1.9 | WP_011863828.1 or WP_011866223.1 | -
3-hydroxyacyl-CoA dehydrogenase (3-oxodecanoyl-CoA) | 3-Oxodecanoyl-CoA + H+ + Nicotinamide adenine dinucleotide - reduced <-> (S)-3-Hydroxydecanoyl-CoA + Nicotinamide adenine dinucleotide | cytosol | 1.1.1.35 | WP_011863829.1 or WP_011866222.1 | -
3-hydroxyacyl-CoA dehydratase (3-hydroxydecanoyl-CoA) | (S)-3-Hydroxydecanoyl-CoA <-> Trans-Dec-2-enoyl-CoA + H2O | cytosol | 4.2.1.74 | WP_011863829.1 or WP_011864346.1 or WP_011865469.1 or WP_011866222.1 | -
Acyl-CoA dehydrogenase (decanoyl-CoA) | Decanoyl-CoA (n-C10:0CoA) + Flavin adenine dinucleotide oxidized <-> Trans-Dec-2-enoyl-CoA + Flavin adenine dinucleotide reduced | cytosol | 1.3.99.3 | WP_011865759.1 or WP_011865849.1 or WP_011865906.1 or WP_011866472.1 or WP_011866665.1 | -
3-hydroxyacyl-CoA dehydrogenase (3-oxodecanoyl-CoA) | (S)-3-Hydroxydecanoyl-CoA + Nicotinamide adenine dinucleotide -> 3-Oxodecanoyl-CoA + H+ + Nicotinamide adenine dinucleotide - reduced | cytosol | 1.1.1.35 | WP_011863829.1 or WP_011863920.1 or WP_011865472.1 or WP_011866222.1 | -
Acetyl-CoA C-acyltransferase (dodecanoyl-CoA) (r) | Acetyl-CoA + Dodecanoyl-CoA (n-C12:0CoA) <-> 3-Oxotetradecanoyl-CoA + Coenzyme A | cytosol | 2.3.1.9 | WP_011863828.1 or WP_011866223.1 | -
3-hydroxyacyl-CoA dehydrogenase (3-oxotetradecanoyl-CoA) | 3-Oxotetradecanoyl-CoA + H+ + Nicotinamide adenine dinucleotide - reduced <-> (S)-3-Hydroxytetradecanoyl-CoA + Nicotinamide adenine dinucleotide | cytosol | 1.1.1.35 | WP_011863829.1 or WP_011866222.1 | -
3-hydroxyacyl-CoA dehydrogenase (3-oxotetradecanoyl-CoA) | (S)-3-Hydroxytetradecanoyl-CoA + Nicotinamide adenine dinucleotide -> 3-Oxotetradecanoyl-CoA + H+ + Nicotinamide adenine dinucleotide - reduced | cytosol | 1.1.1.35 | WP_011863829.1 or WP_011863920.1 or WP_011865472.1 or WP_011866222.1 | -
Acetyl-CoA C-acyltransferase (tetradecanoyl-CoA) (r) | Acetyl-CoA + Tetradecanoyl-CoA (n-C14:0CoA) <-> 3-Oxohexadecanoyl-CoA + Coenzyme A | cytosol | 2.3.1.9 | WP_011863828.1 or WP_011866223.1 | -
3-hydroxyacyl-CoA dehydrogenase (3-oxohexadecanoyl-CoA) | 3-Oxohexadecanoyl-CoA + H+ + Nicotinamide adenine dinucleotide - reduced <-> (S)-3-Hydroxyhexadecanoyl-CoA + Nicotinamide adenine dinucleotide | cytosol | 1.1.1.35 | WP_011863829.1 or WP_011866222.1 | -
3-hydroxyacyl-CoA dehydrogenase (3-oxohexadecanoyl-CoA) | (S)-3-Hydroxyhexadecanoyl-CoA + Nicotinamide adenine dinucleotide -> 3-Oxohexadecanoyl-CoA + H+ + Nicotinamide adenine dinucleotide - reduced | cytosol | 1.1.1.35 | WP_011863829.1 or WP_011863920.1 or WP_011865472.1 or WP_011866222.1 | -
Acetyl-CoA acyltransferase (hexadecanoyl-CoA), (r) | 3-Oxooctadecanoyl-CoA + Coenzyme A <-> Acetyl-CoA + Palmitoyl-CoA (n-C16:0CoA) | cytosol | - | WP_011863828.1 or WP_011866223.1 | -
Acetyl-CoA carboxylase | Acetyl-CoA + ATP + Bicarbonate -> ADP + H+ + Malonyl-CoA + Phosphate | cytosol | 6.4.1.2 | - | -
Acetyl-CoA C-acyltransferase (decanoyl-CoA) (r) | 3-Oxododecanoyl-CoA + Coenzyme A -> Acetyl-CoA + Decanoyl-CoA (n-C10:0CoA) | cytosol | 2.3.1.9 | WP_011863828.1 or WP_011866223.1 | -
3-hydroxyacyl-CoA dehydrogenase (3-oxododecanoyl-CoA) | 3-Oxododecanoyl-CoA + H+ + Nicotinamide adenine dinucleotide - reduced <-> (S)-3-Hydroxydodecanoyl-CoA + Nicotinamide adenine dinucleotide | cytosol | 1.1.1.35 | WP_011863829.1 or WP_011866222.1 | -
3-hydroxyacyl-CoA dehydrogenase (3-oxododecanoyl-CoA) | (S)-3-Hydroxydodecanoyl-CoA + Nicotinamide adenine dinucleotide -> 3-Oxododecanoyl-CoA + H+ + Nicotinamide adenine dinucleotide - reduced | cytosol | 1.1.1.35 | WP_011863829.1 or WP_011863920.1 or WP_011865472.1 or WP_011866222.1 | -
3-hydroxyacyl-CoA dehydrogenase (3-oxooctadecanoyl-CoA), peroxisomal | 3-Oxooctadecanoyl-CoA + H+ + Nicotinamide adenine dinucleotide - reduced <-> (S)-3-Hydroxyoctadecanoyl-CoA + Nicotinamide adenine dinucleotide | cytosol | 1.1.1.35 | WP_011863829.1 or WP_011866222.1 | -
3-hydroxyacyl-CoA dehydrogenase (3-oxooctadecanoyl-CoA) | (S)-3-Hydroxyoctadecanoyl-CoA + Nicotinamide adenine dinucleotide -> 3-Oxooctadecanoyl-CoA + H+ + Nicotinamide adenine dinucleotide - reduced | cytosol | 1.1.1.35 | WP_011863829.1 or WP_011863920.1 or WP_011866222.1 | -